A KEGG organism pathway
Organism: Helicobacter pylori 26695 (Prokaryotes > Bacteria > Campylobacterota > Helicobacter)
Projected from a reference pathway through KEGG orthologs, so not all of it need apply to this organism.

[Reaction sequence 1]
(1) L-Serine => O-Acetyl-L-serine. L-Serine + Acetyl-CoA <=> O-Acetyl-L-serine + CoA (R00586, EC 2.3.1.30). Catalysed by serine O-acetyltransferase: C694_06265.
(2) O-Acetyl-L-serine + Hydrogen sulfide => L-Cysteine. O-Acetyl-L-serine + Hydrogen sulfide <=> L-Cysteine + Acetate (R00897, EC 2.5.1.47). Catalysed by cysteine synthase: C694_00530.

The pathway described above: Sulfur metabolism - Helicobacter pylori 26695
KEGG pathway heo00920
Class: Metabolism > Energy metabolism

[Modules complete in this genome]
  Cysteine biosynthesis, serine => cysteine (M00021)
